# Cell cycle organisation > cell cycle control > regulation > MuvB/DREAM regulatory complexes > component LIN52-like

Organism: Aegilops tauschii
Source: MapMan bin assignment (PLAZA 5.0)

Genes assigned to this bin (1):
- AET0Gv20036100

Identifier: 13.1.2.1.2
Parent bin: Cell cycle organisation > cell cycle control > regulation > MuvB/DREAM regulatory complexes
